One subsystem of EMBL GEMs Lactobacillus manihotivorans DSM 13343 JCM 12514, a genome-scale metabolic model of Lactobacillus manihotivorans DSM 13343 JCM 12514: 13 reactions and 7 genes.
The model file names no subsystems; reactions are grouped by the subsystem or pathway that their identifiers have in BiGG, VMH, KEGG or MetaCyc, so a group may be only a fragment of its pathway.

1. 2-aceto-2-hydroxybutanoate synthase, EC 2.2.1.6
   2-Oxobutanoate + H+ + Pyruvate -> (S)-2-Aceto-2-hydroxybutanoate + CO2  (cytosol)
   Genes: WP_056965182.1

2. Ketol-acid reductoisomerase (2-Acetolactate), EC 1.1.1.86
   (S)-2-Aceto-2-hydroxybutanoate + H+ + Nicotinamide adenine dinucleotide phosphate - reduced <-> (R)-2,3-Dihydroxy-3-methylpentanoate + Nicotinamide adenine dinucleotide phosphate  (cytosol)

3. Dihydroxy-acid dehydratase (2,3-dihydroxy-3-methylpentanoate), EC 4.2.1.9
   (R)-2,3-Dihydroxy-3-methylpentanoate -> (S)-3-Methyl-2-oxopentanoate + H2O  (cytosol)
   Genes: WP_056964660.1

4. Isoleucine transaminase, EC 2.6.1.42
   2-Oxoglutarate + L-Isoleucine <-> (S)-3-Methyl-2-oxopentanoate + L-Glutamate  (cytosol)
   Genes: WP_056964411.1

5. Leucine transaminase, EC 2.6.1.67
   2-Oxoglutarate + L-Leucine <-> 4-Methyl-2-oxopentanoate + L-Glutamate  (cytosol)
   Genes: WP_056964411.1

6. Valine transaminase, EC 2.6.1.6
   2-Oxoglutarate + L-Valine <-> 3-Methyl-2-oxobutanoate + L-Glutamate  (cytosol)
   Genes: WP_056964411.1

7. 2-isopropylmalate synthase, EC 2.3.3.13
   3-Methyl-2-oxobutanoate + Acetyl-CoA + H2O -> 3-Carboxy-3-hydroxy-4-methylpentanoate + Coenzyme A + H+  (cytosol)
   Genes: WP_056962715.1

8. 2-isopropylmalate hydratase, EC 4.2.1.33
   2-Isopropylmaleate + H2O <-> 3-Carboxy-3-hydroxy-4-methylpentanoate  (cytosol)
   Genes: WP_054717837.1 and WP_056965270.1

9. Acetolactate synthase, EC 2.2.1.6
   H+ + 2 Pyruvate -> (S)-2-Acetolactate + CO2  (cytosol)
   Genes: WP_056965182.1

10. Dihydroxy-acid dehydratase (2,3-dihydroxy-3-methylbutanoate), EC 4.2.1.9
   (R)-2,3-Dihydroxy-3-methylbutanoate -> 3-Methyl-2-oxobutanoate + H2O  (cytosol)
   Genes: WP_056964660.1

11. 3-isopropylmalate dehydrogenase, EC 1.1.1.85
   3-Carboxy-2-hydroxy-4-methylpentanoate + Nicotinamide adenine dinucleotide -> 3-Carboxy-4-methyl-2-oxopentanoate + H+ + Nicotinamide adenine dinucleotide - reduced  (cytosol)
   Genes: WP_056965272.1

12. 2-Oxo-4-methyl-3-carboxypentanoate decarboxylation, EC 1.1.1.85
   3-Carboxy-4-methyl-2-oxopentanoate + H+ -> 4-Methyl-2-oxopentanoate + CO2  (cytosol)
   Genes: WP_056965272.1 (can also be spontaneous)

13. 3-isopropylmalate dehydratase, EC 4.2.1.33
   3-Carboxy-2-hydroxy-4-methylpentanoate <-> 2-Isopropylmaleate + H2O  (cytosol)
   Genes: WP_054717837.1 and WP_056965270.1

Subsystem: Valine, leucine, and isoleucine metabolism